One subsystem of AGORA2 Campylobacter concisus UNSWCD, a genome-scale metabolic model of Campylobacter concisus UNSWCD, version 2.01: 29 reactions and 24 genes.

1. 4-amino-4-deoxychorismate synthase, EC 2.6.1.85
   chorismate + L-glutamine → 4-amino-4-deoxychorismate + L-glutamate  (cytosol)
   Genes: UNSWCD_RS08125 or WP_002939717.1
   MetaNetX MNXR30623

2. 4-aminobenzoate synthase, EC 4.1.3.38
   4-amino-4-deoxychorismate → 4-Aminobenzoate + proton + Pyruvate  (cytosol)
   Genes: WP_002940979.1
   MetaNetX MNXR467

3. dihydropteroate synthase, EC 2.5.1.15
   2-Amino-4-hydroxy-6-hydroxymethyl-7,8-dihydropteridine + 4-Aminobenzoate → Dihydropteroate + Water  (cytosol)
   Genes: (WP_002939481.1 or UNSWCD_RS02170) or WP_004317188.1
   MetaNetX MNXR1587

4. dihydrofolate synthase, EC 6.3.2.12
   ATP + Dihydropteroate + L-glutamate → ADP + 7,8-Dihydrofolate + proton + hydrogenphosphate  (cytosol)
   Genes: 929793.3.1406_11_19.peg
   MetaNetX MNXR32670

5. dihydrofolate reductase, EC 1.5.1.3
   7,8-Dihydrofolate + Nicotinamide adenine dinucleotide phosphate ⇌ Folate + Nicotinamide adenine dinucleotide phosphate - reduced  (cytosol)
   Genes: UNSWCD_RS02170
   MetaNetX MNXR2269

6. Dihydrofolate Reductase, EC 1.5.1.3
   7,8-Dihydrofolate + proton + Nicotinamide adenine dinucleotide phosphate - reduced ⇌ Nicotinamide adenine dinucleotide phosphate + 5,6,7,8-Tetrahydrofolate  (cytosol)
   Genes: 929793.3.457_13.peg
   Rhea 15012; KEGG R00939; MetaNetX MNXR97401

7. 5-Formyltetrahydrofolate:L-glutamate N-formiminotransferase
   5-formyltetrahydrofolate(2-) + L-glutamate ⇌ proton + N-Formyl-L-glutamate + 5,6,7,8-Tetrahydrofolate  (cytosol)
   Genes: UNSWCD_RS00275 or WP_002939417.1

8. TetrahydrofolateL-glutamate gamma-ligase (ADP-forming), EC 6.3.2.17
   ATP + L-glutamate + 5,6,7,8-Tetrahydrofolate → ADP + proton + hydrogenphosphate + Tetrahydrofolyl-[Glu](2)  (cytosol)
   Genes: 929793.3.1406_11_19.peg
   MetaNetX MNXR82872

9. Formate-Tetrahydrofolate Ligase, EC 6.3.2.17
   ATP + Formate + 5,6,7,8-Tetrahydrofolate → 10-Formyltetrahydrofolate + ADP + hydrogenphosphate  (cytosol)
   Genes: UNSWCD_RS00675 or WP_004317247.1
   MetaNetX MNXR2319

10. Folylpolyglutamate Synthetase (10Fthf), EC 6.3.2.17
   10-Formyltetrahydrofolate + ATP + 4 L-glutamate → 10-formyltetrahydrofolate-[Glu](5) + ADP + 3 Water + proton + hydrogenphosphate  (cytosol)
   Genes: UNSWCD_RS06830 and UNSWCD_RS06830
   MetaNetX MNXR81305

11. Methenyltetrahydrofolate Cyclohydrolase, EC 3.5.4.9
   Water + 5,10-Methenyltetrahydrofolate ⇌ 10-Formyltetrahydrofolate + proton  (cytosol)
   Genes: (UNSWCD_RS00675 or WP_004317247.1) or (UNSWCD_RS02445 and UNSWCD_RS02445)
   Rhea 23703; KEGG R01655; MetaNetX MNXR101748

12. Glutamate formiminotransferase (EC 2.1.2.5) @ Glutamate formyltransferase
   5-Formiminotetrahydrofolate + L-glutamate ⇌ N-Formimidoyl-L-glutamate + proton + 5,6,7,8-Tetrahydrofolate  (cytosol)
   Genes: WP_002939417.1 or UNSWCD_RS00275
   MetaNetX MNXR32839

13. Glycine Cleavage System, EC 2.1.2.10
   Glycine + Nicotinamide adenine dinucleotide + 5,6,7,8-Tetrahydrofolate → Carbon dioxide + 5,10-Methylenetetrahydrofolate + Nicotinamide adenine dinucleotide - reduced + Ammonium  (cytosol)
   Genes: WP_004317292.1 or UNSWCD_RS00920
   MetaNetX MNXR83036

14. methylenetetrahydrofolate reductase NADPH2, EC 1.5.1.20
   5-Methyltetrahydrofolate + Nicotinamide adenine dinucleotide phosphate ⇌ 2 proton + 5,10-Methylenetetrahydrofolate + Nicotinamide adenine dinucleotide phosphate - reduced  (cytosol)
   Genes: UNSWCD_RS01145
   MetaNetX MNXR3645

15. Methylenetetrahydrofolate Dehydrogenase (NADP), EC 1.5.1.5
   5,10-Methylenetetrahydrofolate + Nicotinamide adenine dinucleotide phosphate ⇌ 5,10-Methenyltetrahydrofolate + Nicotinamide adenine dinucleotide phosphate - reduced  (cytosol)
   Genes: UNSWCD_RS02445 and UNSWCD_RS02445
   Rhea 22815; KEGG R01220; MetaNetX MNXR101749

16. aminomethyltransferase
   5-formyltetrahydrofolate(2-) + proton ⇌ Water + 5,10-Methenyltetrahydrofolate  (cytosol)
   Genes: WP_004317292.1 or UNSWCD_RS00920
   MetaNetX MNXR2272

17. rxn03005
   N2-Formyl-N1-(5-phospho-D-ribosyl)glycinamide + 2 proton + 5,6,7,8-Tetrahydrofolate ⇌ N1-(5-Phospho-D-ribosyl)glycinamide + Water + 5,10-Methenyltetrahydrofolate  (cytosol)
   Genes: WP_004317292.1 or UNSWCD_RS00920

18. Formate:dihydrofolate ligase (ADP-forming)
   ATP + 7,8-Dihydrofolate + Formate ⇌ 10-Formyldihydrofolate + ADP + hydrogenphosphate  (cytosol)
   Genes: WP_035160510.1

19. dihydropteroate synthase, EC 2.5.1.15
   2-Amino-4-hydroxy-6-hydroxymethyl-7,8-dihydropteridine diphosphate + 4-Aminobenzoate → Dihydropteroate + Diphosphate  (cytosol)
   Genes: 929793.3.457_13.peg
   MetaNetX MNXR69004

20. Meso-diaminopimelate D-dehydrogenase, EC 1.4.1.16
   meso-2,6-Diaminoheptanedioate + Water + Nicotinamide adenine dinucleotide phosphate ⇌ proton + L-2-Amino-6-oxopimelate + Nicotinamide adenine dinucleotide phosphate - reduced + Ammonium  (cytosol)
   Genes: 929793.3.537.peg
   MetaNetX MNXR93769

21. Dihydroneopterin triphosphate pyrophosphatase, EC 3.6.1.-
   7,8-dihydroneopterin 3-triphosphate(4-) + Water → Dihydroneopterin monophosphate + proton + Diphosphate  (cytosol)
   MetaNetX MNXR1717

22. Dihydroneopterin monophosphate dephosphorylase, EC 3.6.1.-
   Dihydroneopterin monophosphate + Water → Dihydroneopterin + hydrogenphosphate  (cytosol)
   MetaNetX MNXR1716

23. dihydroneopterin aldolase, EC 4.1.2.25
   Dihydroneopterin → 2-Amino-4-hydroxy-6-hydroxymethyl-7,8-dihydropteridine + glycolaldehyde  (cytosol)
   Genes: 929793.3.1666_7.peg
   MetaNetX MNXR1567

24. 2-amino-4-hydroxy-6-hydroxymethyldihydropteridine diphosphokinase, EC 2.7.6.3
   2-Amino-4-hydroxy-6-hydroxymethyl-7,8-dihydropteridine + ATP → 2-Amino-4-hydroxy-6-hydroxymethyl-7,8-dihydropteridine diphosphate + AMP + proton  (cytosol)
   Genes: 929793.3.303.peg
   MetaNetX MNXR55638

25. 5-Formethyltetrahydrofolate Cyclo-Ligase, EC 6.3.3.2
   5-formyltetrahydrofolate(2-) + ATP → ADP + 5,10-Methenyltetrahydrofolate + hydrogenphosphate  (cytosol)
   Genes: UNSWCD_RS08490 or WP_004318098.1
   Rhea 10491; KEGG R02301; MetaNetX MNXR99668

26. GTP 7, 8-8, 9-Dihydrolase, EC 3.5.4.16
   GTP + Water → Formamidopyrimidine nucleoside triphosphate  (cytosol)
   Genes: UNSWCD_RS00885
   MetaNetX MNXR2834

27. Formamidopyrimidine Nucleoside Triphosphate 7, 8-8, 9-Dihydrolase, EC 3.5.4.16
   Formamidopyrimidine nucleoside triphosphate + Water → 2,5-Diaminopyrimidine nucleoside triphosphate + Formate + proton  (cytosol)
   Genes: UNSWCD_RS00885
   MetaNetX MNXR85297

28. GTP 7, 8-8, 9-Dihydrolase, EC 3.5.4.16
   2,5-Diaminopyrimidine nucleoside triphosphate → 2,5-Diamino-6-(5-triphosphoryl-3,4-trihydroxy-2-oxopentyl)- amino-4-oxopyrimidine  (cytosol)
   Genes: UNSWCD_RS00885
   MetaNetX MNXR74388

29. 2-Amino-4-Hydroxy-6- (Erythro-1, 2, 3-Trihydroxypropyl) Dihydropteridine Triphosphate 7, 8-8, 9-Dihydrolase, EC 3.5.4.16
   7,8-dihydroneopterin 3-triphosphate(4-) + Water → 2,5-Diamino-6-(5-triphosphoryl-3,4-trihydroxy-2-oxopentyl)- amino-4-oxopyrimidine  (cytosol)
   Genes: UNSWCD_RS00885
   MetaNetX MNXR74304

Subsystem: Folate metabolism